Organism: Sphingobium chlorophenolicum L-1. Proteins placed by automatic annotation (unreviewed entries).

Member: thymidylate synthase (EC 2.1.1.45). Genes: thyA (Sphch_1206, F6EVR0)
  dUMP + (6R)-5,10-methylene-5,6,7,8-tetrahydrofolate = 7,8-dihydrofolate + dTMP [RHEA:12104]

Pathway: dTTP biosynthesis (pyrimidine metabolism) in Sphingobium chlorophenolicum L-1.
